RNA degradation - Enterobacter asburiae L1
KEGG pathway eau03018
Organism: Enterobacter asburiae L1 (Prokaryotes > Bacteria > Enterobacteria > Enterobacter)
The steps and any description are KEGG's general ones. This genome's genes are matched to them by orthology.
Class: Genetic Information Processing > Folding, sorting and degradation

Genes
* DI57_01185: RNA pyrophosphohydrolase [K08311; EC 3.6.1.-]
* rne (DI57_10355): ribonuclease E [K08300; EC 3.1.26.12]
* DI57_19270: ATP-dependent RNA helicase RhlB [K03732; EC 5.6.2.7]
* eno (DI57_01405): enolase [K01689; EC 4.2.1.11]
* DI57_14125: hypothetical protein [K01689; EC 4.2.1.11]
* DI57_21150: polynucleotide phosphorylase/polyadenylase [K00962; EC 2.7.7.8]
* DI57_11965: ATP-dependent RNA helicase RhlE [K11927; EC 5.6.2.7]
* DI57_16420: exoribonuclease R [K12573; EC 3.1.13.1]
* DI57_21160: DEAD/DEAH box helicase [K05592; EC 5.6.2.7]
* DI57_19445: ATP-dependent DNA helicase RecQ [K03654; EC 5.6.2.4]
* rho (DI57_19280): transcription termination factor Rho [K03628]
* DI57_18965: 6-phosphofructokinase [K00850; EC 2.7.1.11]
* dnaK (DI57_15205): molecular chaperone DnaK [K04043]
* groEL (DI57_16600): molecular chaperone GroEL [K04077; EC 5.6.1.7]
* hfq (DI57_16455): RNA-binding protein Hfq [K03666]
* DI57_02945: polyphosphate kinase [K00937; EC 2.7.4.1]
* DI57_07255: polyphosphate kinase [K22468; EC 2.7.4.34]
* pcnB (DI57_14690): poly(A) polymerase I [K00970; EC 2.7.7.19]
